Riboflavin metabolism in Flavobacteriaceae bacterium 3519-10
Subsystem of KBase model GCF_000023725.1, a genome-scale metabolic model of Flavobacteriaceae bacterium 3519-10. It holds 9 reactions and 6 genes.
The model file names no subsystems; reactions are grouped by the subsystem or pathway that their identifiers have in BiGG, VMH, KEGG or MetaCyc, so a group may be only a fragment of its pathway.

- D-Ribulose5-phosphate -> Formate + H+ + 3-4-dihydroxy-2-butanone4-phosphate in the cytosol. D-ribulose 5-phosphate formate-lyase (L-3,4-dihydroxybutan-2-one 4-phosphate-forming) (EC 4.1.99.12), encoded by FIC_RS01375 and FIC_RS01035.
- 4--1-D-Ribitylamino-5-aminouracil + 3-4-dihydroxy-2-butanone4-phosphate <-> 2 H2O + Phosphate + H+ + 6-7-Dimethyl-8--1-D-ribityllumazine in the cytosol. 5-amino-6-(D-ribitylamino)uracil butanedionetransferase (EC 2.5.1.78), encoded by FIC_RS11880.
- H+ + 2 6-7-Dimethyl-8--1-D-ribityllumazine -> Riboflavin + 4--1-D-Ribitylamino-5-aminouracil in the cytosol. 6,7-Dimethyl-8-(1-D-ribityl)lumazine:6,7-dimethyl-8-(1-D-ribityl)lumazine 2,3-butanediyltransferase (EC 2.5.1.9), encoded by FIC_RS10675.
- ATP + Riboflavin <-> ADP + FMN + H+ in the cytosol. ATP:riboflavin 5'-phosphotransferase (EC 2.7.1.26), encoded by FIC_RS06460.
- ATP + FMN -> PPi + FAD in the cytosol. ATP:FMN adenylyltransferase (EC 2.7.7.2), encoded by FIC_RS06460.
- 3 H2O + GTP -> PPi + Formate + 3 H+ + 2,5-Diamino-6-(5'-phosphoribosylamino)-4-pyrimidineone in the cytosol. GTP 7,8-8,9-dihydrolase (diphosphate-forming) (EC 3.5.4.25), encoded by FIC_RS01375 and FIC_RS01035.
- H2O + H+ + 2,5-Diamino-6-(5'-phosphoribosylamino)-4-pyrimidineone -> NH3 + 5-Amino-6--5-phosphoribosylaminouracil in the cytosol. 2,5-Diamino-6-hydroxy-4-(5-phosphoribosylamino)-pyrimidine 2-aminohydrolase (EC 3.5.4.26), encoded by FIC_RS08195.
- NADP + 5-Amino-6--5-phosphoribitylaminouracil <-> NADPH + H+ + 5-Amino-6--5-phosphoribosylaminouracil in the cytosol. 5-amino-6-(5-phosphoribitylamino)uracil:NADP+ 1'-oxidoreductase (EC 1.1.1.193), encoded by FIC_RS08195.
- H2O + 5-Amino-6--5-phosphoribitylaminouracil -> Phosphate + 4--1-D-Ribitylamino-5-aminouracil in the cytosol. pyrimidine phosphatase (EC 3.1.3.-, 3.1.3.104), no gene assigned.